Molybdopterin biosynthesis in Streptomyces smaragdinus

Class: Cofactor biosynthesis. Proteins placed by automatic annotation (unreviewed entries).

Member: molybdopterin molybdotransferase (EC 2.10.1.1). Genes: moeA_1 (SRB5_07340, A0A7K0CB73), moeA_2 (SRB5_28740, A0A7K0CGX9), moaE2 (SRB5_53710, A0A7K0CPF6)
  adenylyl-molybdopterin + molybdate = Mo-molybdopterin + AMP + H(+) [RHEA:35047]
Member: GTP 3',8-cyclase (EC 4.1.99.22). Genes: moaA2 (SRB5_23940, A0A7K0CFK9)
  GTP + AH2 + S-adenosyl-L-methionine = (8S)-3',8-cyclo-7,8-dihydroguanosine 5'-triphosphate + 5'-deoxyadenosine + L-methionine + A + H(+) [RHEA:49576]
Member: cyclic pyranopterin monophosphate synthase (EC 4.6.1.17). Genes: moaC2 (SRB5_53720, A0A7K0CR11)
  (8S)-3',8-cyclo-7,8-dihydroguanosine 5'-triphosphate = cyclic pyranopterin phosphate + diphosphate [RHEA:49580]
Other members. Genes: mog (SRB5_53730, A0A7K0CNY4)
